Butanoate metabolism - Mycolicibacterium thermoresistibile
KEGG pathway mthn00650
Organism: Mycolicibacterium thermoresistibile (Prokaryotes > Bacteria > Actinomycetota > Mycolicibacterium)
Projected from a reference pathway through KEGG orthologs, so not all of it need apply to this organism.
Class: Metabolism > Carbohydrate metabolism

[Ketone body biosynthesis, acetyl-CoA => acetoacetate/3-hydroxybutyrate/acetone (module M00088, partly present)]
1) Acetyl-CoA <=> Acetoacetyl-CoA. 2 Acetyl-CoA <=> CoA + Acetoacetyl-CoA (R00238, EC 2.3.1.9). Catalysed by acetyl-CoA C-acetyltransferase: fadI (4412656_00259), 4412656_00401, 4412656_00403, thlA_1 (4412656_01414), phbA (4412656_01426), 4412656_02282, pcaF_1 (4412656_03009), thlA_2 (4412656_03112), 4412656_03154, pcaF_2 (4412656_03199), pcaF_3 (4412656_03246), pcaF_4 (4412656_03468), 4412656_03500, thlA_3 (4412656_03587), 4412656_03772, fadA_4 (4412656_03895), 4412656_04040.
2) Acetoacetyl-CoA + Acetyl-CoA => (S)-3-Hydroxy-3-methylglutaryl-CoA. (S)-3-Hydroxy-3-methylglutaryl-CoA + CoA <=> Acetyl-CoA + H2O + Acetoacetyl-CoA (R01978, EC 2.3.3.10). Catalysed by hydroxymethylglutaryl-CoA synthase: 4412656_00402.
3) (S)-3-Hydroxy-3-methylglutaryl-CoA => Acetoacetate + Acetyl-CoA. (S)-3-Hydroxy-3-methylglutaryl-CoA <=> Acetyl-CoA + Acetoacetate (R01360, EC 4.1.3.4). Catalysed by hydroxymethylglutaryl-CoA lyase: yngG_1 (4412656_01357), yngG_2 (4412656_03929).
4) Acetoacetate <=> (R)-3-Hydroxybutanoate. (R)-3-Hydroxybutanoate + NAD+ <=> Acetoacetate + NADH + H+ (R01361, EC 1.1.1.30). Catalysed by 3-hydroxybutyrate dehydrogenase: bdhA_4 (4412656_04089).
5) From the product of step 3: Acetoacetate => Acetone. Reaction R01366. No gene is listed for this step.

[GABA (gamma-Aminobutyrate) shunt (module M00027, partly present)]
1) L-Glutamate => 4-Aminobutanoate. L-Glutamate <=> 4-Aminobutanoate + CO2 (R00261, EC 4.1.1.15). Catalysed by glutamate decarboxylase: gadA (4412656_01032).
2) 4-Aminobutanoate <=> Succinate semialdehyde. Reaction R01648 or R10178. No gene is listed for this step.
3) Succinate semialdehyde => Succinate. Succinate semialdehyde + NAD+ + H2O <=> Succinate + NADH + H+ (R00713, EC 1.2.1.16). Catalysed by succinate-semialdehyde dehydrogenase / glutarate-semialdehyde dehydrogenase: gabD_1 (4412656_03714), gabD_2 (4412656_03783). Alternatively: Succinate semialdehyde + NADP+ + H2O <=> Succinate + NADPH + H+ (R00714, EC 1.2.1.16, 1.2.1.79). Catalysed by succinate-semialdehyde dehydrogenase / glutarate-semialdehyde dehydrogenase: gabD_1, gabD_2.

[Further reactions]
Acetoacetate => Acetoacetyl-CoA. ATP + Acetoacetate + CoA <=> AMP + Diphosphate + Acetoacetyl-CoA (R01357, EC 6.2.1.16). Catalysed by acetoacetyl-CoA synthetase: acsA_1 (4412656_00391), acsA_2 (4412656_01071).
Succinate <=> Fumarate. Quinone + Succinate <=> Hydroquinone + Fumarate (R02164, EC 1.3.5.1). Catalysed by succinate dehydrogenase flavoprotein subunit: sdhA_1 (4412656_00266), sdhA_2 (4412656_01110); succinate dehydrogenase iron-sulfur subunit: frdB (4412656_00265), sdhB (4412656_01109); succinate dehydrogenase cytochrome b subunit: 4412656_01112; succinate dehydrogenase membrane anchor subunit: 4412656_01111.
Pyruvate => (S)-2-Acetolactate. (S)-2-Acetolactate + CO2 <=> 2 Pyruvate (R00226, EC 2.2.1.6). Catalysed by acetolactate synthase I/II/III large subunit: ilvB1 (4412656_01547), ilvG (4412656_02144), oxc (4412656_03821); acetolactate synthase I/III small subunit: ilvH (4412656_01548).
Pyruvate => Acetyl-CoA. 2 Reduced ferredoxin + Acetyl-CoA + CO2 + 2 H+ <=> 2 Oxidized ferredoxin + Pyruvate + CoA (R01196, EC 1.2.7.11). Catalysed by 2-oxoglutarate/2-oxoacid ferredoxin oxidoreductase subunit alpha: 4412656_02870; 2-oxoglutarate/2-oxoacid ferredoxin oxidoreductase subunit beta: 4412656_02869.
Butanal => Butanoyl-CoA. Butanal + CoA + NAD+ <=> Butanoyl-CoA + NADH + H+ (R01172, EC 1.2.1.10). Catalysed by acetaldehyde dehydrogenase: bphJ (4412656_04051).
Crotonoyl-CoA <=> (S)-3-Hydroxybutanoyl-CoA. (S)-3-Hydroxybutanoyl-CoA <=> Crotonoyl-CoA + H2O (R03026, EC 4.2.1.17). Catalysed by enoyl-CoA hydratase: 4412656_01502, echA8_16 (4412656_02446), 4412656_02952, echA8_25 (4412656_03590); 3-hydroxyacyl-CoA dehydrogenase / enoyl-CoA hydratase / 3-hydroxybutyryl-CoA epimerase: fadJ (4412656_03894).
(S)-3-Hydroxybutanoyl-CoA <=> Acetoacetyl-CoA. (S)-3-Hydroxybutanoyl-CoA + NAD+ <=> Acetoacetyl-CoA + NADH + H+ (R01975, EC 1.1.1.35). Catalysed by 3-hydroxyacyl-CoA dehydrogenase / enoyl-CoA hydratase / 3-hydroxybutyryl-CoA epimerase: fadJ.
(S)-3-Hydroxybutanoyl-CoA <=> Acetoacetyl-CoA. (S)-3-Hydroxybutanoyl-CoA + NADP+ <=> Acetoacetyl-CoA + NADPH + H+ (R01976, EC 1.1.1.157). Catalysed by 3-hydroxybutyryl-CoA dehydrogenase: fadB2 (4412656_00566).
(S)-3-Hydroxybutanoyl-CoA <=> (R)-3-Hydroxybutanoyl-CoA (R03276, EC 5.1.2.3). Catalysed by 3-hydroxyacyl-CoA dehydrogenase / enoyl-CoA hydratase / 3-hydroxybutyryl-CoA epimerase: fadJ.
2-Hydroxyglutarate <=> 2-Hydroxyglutaryl-CoA. Acetyl-CoA + 2-Hydroxyglutarate <=> Acetate + 2-Hydroxyglutaryl-CoA (R04000, EC 2.8.3.12). Catalysed by glutaconate CoA-transferase, subunit A: catI (4412656_00716).

[Compounds on the reference map, across all species]
Pyruvate; Acetyl-CoA; L-Glutamate; 2-Oxoglutarate; Succinate; Succinyl-CoA; Fumarate; Methanol; Butanoyl-CoA; Acetoacetate; Acetone; Succinate semialdehyde; Butanoic acid; Acetoacetyl-CoA; 4-Aminobutanoate; (S)-3-Hydroxy-3-methylglutaryl-CoA; (R)-Malate; Diacetyl; (R)-Acetoin; Crotonoyl-CoA; 4-Hydroxybutanoic acid; (R)-3-Hydroxybutanoate; (S)-3-Hydroxybutanoyl-CoA; Maleic acid; Butanal; (S)-Acetoin; Propan-2-ol; Vinylacetyl-CoA; Glutaconyl-1-CoA; Butanoylphosphate; 2-Hydroxyglutarate; (R,R)-Butane-2,3-diol; (S,S)-Butane-2,3-diol; 2-Hydroxyglutaryl-CoA; (R)-3-Hydroxybutanoyl-CoA; (R)-3-((R)-3-Hydroxybutanoyloxy)butanoate; (S)-2-Acetolactate; 1-Butanol; Poly-beta-hydroxybutyrate; 3-Butynoate; 3-Butyn-1-al; 3-Butyn-1-ol; 4-Hydroxybutyryl-CoA; Methyl acetate; meso-2,3-Butanediol; Propane; Butane

[Related pathways]
Glycolysis / Gluconeogenesis; Citrate cycle (TCA cycle); Alanine, aspartate and glutamate metabolism; Arginine and proline metabolism; Pyruvate metabolism; Vitamin B6 metabolism
